Isoprenoid biosynthesis in Conchiformibius steedae DSM 2580

Genome GCF_014054725.1 (Betaproteobacteria); 10 of 18 orthologous groups present.

- GlpA, Glycerol-3-phosphate dehydrogenase (COG0578; EC 1.1.5.3): H3L98_RS07280 (WP_027021424.1, 521 aa)
- GpsA, Glycerol-3-phosphate dehydrogenase (COG0240; EC 1.1.1.94): H3L98_RS04890 (WP_027021010.1, 329 aa)
- LldD, Isopentenyl-diphosphate delta-isomerase (COG1304; EC 5.3.3.2): H3L98_RS08530 (WP_034333099.1, 421 aa)
- Dxr, 1-deoxy-D-xylulose 5-phosphate reductoisomerase (COG0743; EC 1.1.1.267): H3L98_RS02950 (WP_027022225.1, 394 aa)
- IspA, Geranylgeranyl pyrophosphate synthase (COG0142; EC 2.5.1.10): H3L98_RS02555 (WP_027022309.1, 324 aa), H3L98_RS03120 (WP_027022197.1, 295 aa)
- IspD, 2-C-methyl-D-erythritol 4-phosphate cytidylyltransferase (COG1211; EC 2.7.7.60): H3L98_RS03305 (WP_027022770.1, 224 aa)
- IspE, 4-diphosphocytidyl-2-C-methyl-D-erythritol 2-phosphate synthase (COG1947; EC 2.7.1.148): H3L98_RS04750 (WP_027020987.1, 282 aa)
- IspF, 2-C-methyl-D-erythritol 2,4-cyclodiphosphate synthase (COG0245; EC 4.6.1.12): H3L98_RS03350 (WP_027022763.1, 159 aa)
- IspG, 4-hydroxy-3-methylbut-2-enyl diphosphate synthase IspG/GcpE (COG0821; EC 1.17.7.1;EC 1.17.7.3): H3L98_RS08150 (WP_027021580.1, 420 aa)
- IspH, 4-Hydroxy-3-methylbut-2-enyl diphosphate reductase IspH (COG0761; EC 1.17.7.4): H3L98_RS01595 (WP_027022331.1, 311 aa)
Not found in this genome: DAK1 (COG2376), GldA (COG0371), PksG (COG3425), HMG1 (COG1257), ERG12 (COG1577), ERG8 (COG3890), MVD1 (COG3407), Idi (COG1443)
